# TMEM266
Organism: Homo sapiens
Evidence: text mining, prediction, high-throughput screens or automatic expansion of pathway diagrams; not curated as such by hand
Identifier: Q2M3C6
Protein name: Transmembrane protein 266

Text-mined or predicted regulation:
- Transcription factors without a cited paper, each regulates transcription of TMEM266: CEBPA, CTCF, E2F1, EGR1, ESR1, FOS, GATA3, HNF4A, MITF, STAT1, TFAP2C [PAZAR, DoRothEA confidence D]; SPI1 [ENCODE-proximal]